Organism: Stappia indica. Proteins placed by automatic annotation (unreviewed entries).

Member: 3-deoxy-8-phosphooctulonate synthase (EC 2.5.1.55). Genes: kdsA (SAMN05421512_104231, A0A285S9E1)
  D-arabinose 5-phosphate + phosphoenolpyruvate + H2O = 3-deoxy-alpha-D-manno-2-octulosonate-8-phosphate + phosphate [RHEA:14053]

Pathway: lipopolysaccharide biosynthesis (bacterial outer membrane biogenesis) in Stappia indica.
